Integrated breast cancer pathway
Organism: Rattus norvegicus. WikiPathways WP1984.
This pathway was inferred from Homo sapiens pathway WP1984.gpml (WP1984_r142417) with a 94.0% conversion rate.
Classified as: breast cancer; breast cancer pathway; cancer pathway

This pathway incorporates the most important proteins for breast cancer. The Rp score from the Connectivity-Maps (C-Maps) webserver was used to determine the rank of the most important proteins in breast cancer. These proteins were then used to determine the most important pathways involved in breast cancer by using the Human Pathway Database (HPD). The pathways retrieved from the Human Pathway Database were from several sources such as Protein Lounge, BioCarta, KEGG, and NCI-Nature. The pathways were then annotated. Protein-protein relations for the most important proteins for breast cancer were determined by annotating the pathways and by literature review. The protein-protein interactions are mapped onto this pathway.


Proteins on this pathway have targeted assays available via the CPTAC Assay Portal.

How the pathway is wired (the order is not curated; it follows the arrows of the diagram):
1. Hydroxyurea -| Cdc25a [nucleus]
2. Hydroxyurea stimulates Atm [nucleus]
3. Hydroxyurea stimulates Chek2 [nucleus]
4. Hydroxyurea -| Brca1 [nucleus]
5. Hydroxyurea stimulates Cdk2 [nucleus]
6. Hydroxyurea -| Blm [nucleus]
7. Hydroxyurea -| Chek1 [nucleus]
8. Hydroxyurea stimulates Rad54l [nucleus]
9. Cdc25a [nucleus] -| Wee1 [nucleus] (Molecular Mechanisms of Cancer Protein lounge)
10. Cdc25a [nucleus] stimulates Cdk4 [nucleus] (Molecular Mechanisms of Cancer Protein Lounge)
11. Wee1 [nucleus] -| Cdc25a [nucleus] (Molecular Mechanisms of Cancer Protein Lounge)
12. Cdk4 [nucleus] -| Rb1 [nucleus] (Molecular Mechanisms of Cancer)
13. Cdk4 [nucleus] stimulates Necab3 [nucleus] (p53 Signaling Protein Lounge)
14. Rb1 [nucleus] stimulates Necab3
15. Necab3 stimulates Bard1
16. Necab3 stimulates Fer
17. Fer stimulates Usp38
18. Fer stimulates Brca1
19. Fer stimulates Lgals9
20. Fer stimulates [Cell survival and Proliferation]
21. Brca1 -| Fer
22. Brca1 stimulates Edar
23. Edar -| Fer
24. Edar -| [Cell survival and Proliferation]
25. Edar stimulates Cyp19a1
26. Cyp19a1 stimulates Necab3
27. Lgals9 stimulates Akt1
28. Lgals9 stimulates Cerk
29. Akt1 -| Tsc1 (Molecular Mechanisms of Cancer Protein Lounge)
30. Akt1 stimulates Pak1
31. Akt1 stimulates Mdm2 (Molecular Mechanisms of Cancer Protein Lounge)
32. Akt1 stimulates Fer
33. Akt1 -| Gsk3a (Molecular Mechanisms of Cancer Protein Lounge)
34. Akt1 -| Bad [mitochondria] (Molecular Mechanisms of Cancer Protein Lounge)
35. Akt1 stimulates [Cell Survival]
36. Akt1 stimulates Foxo1
37. Akt1 stimulates Creb1
38. Akt1 -| Casp9
39. Tsc1 -| Rheb (Molecular Mechanisms of Cancer Protein Lounge)
40. Mdm2 -| Tp53 (Molecular Mechanisms of Cancer Protein Lounge)
41. Tp53 stimulates Noxa1 [mitochondria] (Molecular Mechanisms of Cancer Protein Lounge)
42. Noxa1 [mitochondria] -| Bcl2 [mitochondria]
43. Bcl2 [mitochondria] stimulates Mmp1 [mitochondria]
44. Gsk3a -| Ccnd1 [nucleus] (Molecular Mechanisms of Cancer)
45. Bad [mitochondria] -| Bcl2 [mitochondria]
46. Casp9 stimulates Casp3
47. Casp3 stimulates [Apoptosis]
48. Necab3 [nucleus] -| Rb1 [nucleus] (Pancreatic Cancer KEGG)
49. Atm [nucleus] -| Tp53 [nucleus] (ATM Signaling Pathway, BioCarta)
50. Atm [nucleus] stimulates Chek2 [nucleus] (BRCA1 Pathway Protein Lounge)
51. Atm [nucleus] stimulates Chek1 [nucleus] (ATM Signaling Pathway, BioCarta)
52. Atm [nucleus] stimulates Brca2 [nucleus]
53. Tp53 [nucleus] stimulates Mdm2
54. Tp53 [nucleus] -| Hmgcr [nucleus]
55. Tp53 [nucleus] stimulates PTEN [nucleus] (p53 Signaling Portein Lounge)
56. Tp53 [nucleus] stimulates Usp21 [nucleus] (DNA Repair Mechanisms)
57. Tp53 [nucleus] stimulates [Cell Cycle arrest] [nucleus]
58. Tp53 [nucleus] stimulates AQP73 [nucleus] (DNA Repair Mechanisms, Protein Lounge)
59. Hmgcr [nucleus] stimulates Gadd45a [nucleus] (Cell Cycle: G2/M Checkpoint)
60. Gadd45a [nucleus] stimulates Rb1 [nucleus] (Cell Cycle: G2/M Checkpoint)
61. [Cell Cycle arrest] [nucleus] -| [Cancer Development]
62. Chek2 [nucleus] -| Cdc25a [nucleus] (Molecular Mechanisms of Cancer Protein Lounge)
63. Chek2 [nucleus] stimulates Tp53 [nucleus]
64. Chek2 [nucleus] stimulates Brca1 [nucleus] (BRCA1 Pathway Protein Lounge)
65. Chek2 [nucleus] -| M (ATM Signaling Pathway, BioCarta)
66. Chek2 [nucleus] stimulates Tfpi [nucleus]
67. Brca1 [nucleus] stimulates Rb1 [nucleus] (BRCA1 Pathway Protein Lounge)
68. Brca1 [nucleus] binds Tp53 [nucleus] (p53 Signalin Protein Lounge)
69. Brca1 [nucleus] stimulates Stat4 [nucleus] (BRCA1 Pathway Protein Lounge)
70. Brca1 [nucleus] stimulates Necab3 [nucleus] (BRCA1 Pathway Protein Lounge)
71. Brca1 [nucleus] stimulates Atf1 [nucleus] (BRCA1 Pathway Protein Lounge)
72. Brca1 [nucleus] stimulates Bard1 [nucleus]
73. Brca1 [nucleus] stimulates Hdac1l [nucleus] (BRCA1 Pathway Protein Lounge)
74. Brca1 [nucleus] stimulates Plk3 [nucleus] (BRCA1 Pathway Protein Lounge)
75. Brca1 [nucleus] modifies Bach1 [nucleus] (BRCA1 Pathway Proetin Lounge)
76. Brca1 [nucleus] stimulates Blm [nucleus] (BRCA1 Pathway Protein Lounge)
77. Stat4 [nucleus] stimulates DNA [nucleus] (Pancreatic Cancer KEGG)
78. DNA [nucleus] stimulates Vegfa [nucleus] (Pancreatic Cancer KEGG)
79. DNA [nucleus] stimulates [Proliferative genes] [nucleus]
80. Vegfa [nucleus] stimulates [Angiogenesis] [nucleus] (Pancreatic Cancer, KEGG)
81. Bard1 [nucleus] stimulates Brca1 [nucleus]
82. Hdac1l [nucleus] -| Tp53 [nucleus] (p53 Signaling Protein Lounge)
83. Chek1 [nucleus] -| Cdc25a [nucleus] (Molecular Mechanisms of Cancer, Protein Lounge)
84. Chek1 [nucleus] stimulates Tp53 [nucleus] (p53 Signaling Protein Lounge)
85. Chek1 [nucleus] -| M (ATM Signaling Pathway, BioCarta)
86. Brca2 [nucleus] stimulates Rad54l [nucleus]
87. Cdk2 [nucleus] stimulates Necab3 [nucleus] (p53 Signaling Protein Lounge)
88. Dihydrotestosterone -| Hmgcr [nucleus] (PMID 9688941)
89. Dihydrotestosterone stimulates Ar [nucleus]
90. Dihydrotestosterone stimulates Dhtkd1
91. Dihydrotestosterone -| Smad4 [nucleus]
92. Dihydrotestosterone stimulates Smad4 (PMID 16597033)
93. Ar [nucleus] stimulates [Transcription] [nucleus]
94. Dhtkd1 stimulates Edar
95. Dhtkd1 stimulates Ncoa3 [nucleus]
96. Ncoa3 [nucleus] stimulates [Transcription] [nucleus]
97. Smad4 stimulates Ube2f [nucleus] (Molecular Mechanisms of Cancer, Protein Lounge)
98. Smad4 stimulates Smad4 [nucleus] (Molecular Mechanisms of Cancer)
99. Ube2f [nucleus] stimulates Jakmip1 [nucleus] (Molecular Mechanisms of Cancer, Protein Lounge)
100. Jakmip1 [nucleus] -| Cdk2 [nucleus] (Molecular Mechanisms of Cancer, Protein Lounge)
101. Cdk2 [nucleus] -| Rb1 [nucleus] (Molecular Mechanisms of Cancer, Protein Lounge)
102. Bleomycin stimulates Rad51 [nucleus] (PMID 11356332)
103. Bleomycin -| Smad4 [nucleus] (PMID 16438734)
104. Bleomycin -| Smad2
105. Bleomycin -| Smad4 (PMID 16438734)
106. Rad51 [nucleus] stimulates S (ATM Signaling Pathway BioCarta)
107. Rad51 [nucleus] stimulates Rad54l [nucleus]
108. S -> G2
109. G2 -> M (this step stimulates Plk1 [nucleus]; this step inhibits Myt1 [nucleus])
110. Smad2 stimulates Ube2f [nucleus] (Molecular Mechanisms of Cancer, Protein Lounge)
111. Smad2 stimulates Smad2 [nucleus] (Molecular Mechanisms of Cancer, Protein Lounge)
112. Smad2 [nucleus] -| Zmiz1 [nucleus] (Molecular Mechanisms of Cancer, Protein Lounge)
113. Smad2 [nucleus] stimulates Usp15 [nucleus] (Molecular Mechanisms of Cancer, Protein Lounge)
114. Smad2 [nucleus] stimulates Jakmip1 [nucleus] (Molecular Mechanisms of Cancer Protein Lounge)
115. Smad2 [nucleus] stimulates Ccnb1ip1 [nucleus] (Molecular Mechanisms of Cancer, Protein Lounge)
116. Smad2 [nucleus] -| Max [nucleus] (Molecular Mechanisms of Cancer, Protein Lounge)
117. Usp15 [nucleus] -| Cdk4 [nucleus] (Molecular Mechanisms of Cancer, Protein Lounge)
118. Ccnb1ip1 [nucleus] -| Cdk2 [nucleus] (Molecular Mechanisms of Cancer, Protein Lounge)
119. Max [nucleus] stimulates Odc1 [nucleus]
120. Cycloheximide -| Necab3
121. Cycloheximide -| Akt1
122. Cycloheximide -| Cdc25b
123. Cycloheximide stimulates Creb1
124. Cycloheximide -| Ccnd1 [nucleus]
125. Cycloheximide -| Rb1 [nucleus]
126. Cycloheximide -| Cdc25a [nucleus]
127. Cycloheximide stimulates Nup85 [nucleus]
128. Cycloheximide -| Ar [nucleus]
129. Cycloheximide -| Tp53 [nucleus]
130. Cycloheximide stimulates Esr1 [nucleus]
131. Cycloheximide -| Mycbp2 [nucleus]
132. Cycloheximide -| Brca1 [nucleus]
133. Cycloheximide stimulates Plk3 [nucleus]
134. Cycloheximide -| Cdh1 [nucleus]
135. Cycloheximide stimulates Blm [nucleus]
136. Cycloheximide -| Chek1 [nucleus]
137. Cycloheximide stimulates Casp3
138. Cycloheximide stimulates Myc [nucleus]
139. Cycloheximide stimulates Brca2 [nucleus]
140. Cycloheximide stimulates Jun [nucleus]
141. Cycloheximide stimulates Sp1 [nucleus]
142. Cycloheximide -| Casp8 [nucleus]
143. Nup85 [nucleus] stimulates [Transcription] [nucleus]
144. Esr1 [nucleus] stimulates Jun [nucleus]
145. Jun [nucleus] stimulates [Cell proliferation] [nucleus]
146. Mycbp2 [nucleus] stimulates Tp53 [nucleus]
147. Cdh1 [nucleus] stimulates Chek1 [nucleus]
148. Myc [nucleus] stimulates Max [nucleus]
149. Sp1 [nucleus] -| Grn
150. Grn stimulates Bad [mitochondria]
151. Casp8 [nucleus] stimulates Casp3 [nucleus]
152. Casp3 [nucleus] stimulates Gdi1 [nucleus]
153. Gdi1 [nucleus] stimulates Jun [nucleus]
154. Methyl Methanesulfonate stimulates Blm [nucleus]
155. Methyl Methanesulfonate stimulates Chek1 [nucleus]
156. Methyl Methanesulfonate stimulates Gdi1 [nucleus] (PMID 15701627)
157. Methyl Methanesulfonate stimulates Rad51 [nucleus] (PMID 10022864)
158. Methyl Methanesulfonate stimulates Jun [nucleus]
159. Donepezil stimulates Ep300 [nucleus]
160. Dexamethasone -| Akt1
161. Dexamethasone stimulates Grn
162. Dexamethasone -| Irs1
163. Dexamethasone stimulates Fer
164. Dexamethasone stimulates Foxo1
165. Dexamethasone stimulates Creb1
166. Dexamethasone stimulates Ep300 [nucleus]
167. Dexamethasone stimulates Cdc25a [nucleus]
168. Dexamethasone stimulates Nup85 [nucleus]
169. Dexamethasone stimulates Ar [nucleus]
170. Dexamethasone -| Tp53 [nucleus]
171. Dexamethasone stimulates Esr1 [nucleus]
172. Dexamethasone stimulates Chuk [nucleus]
173. Dexamethasone -| Cdk2 [nucleus]
174. Dexamethasone stimulates Plk3 [nucleus]
175. Dexamethasone stimulates Cdh1 [nucleus]
176. Dexamethasone stimulates CTNB1 [nucleus]
177. Dexamethasone -| Myc [nucleus]
178. Dexamethasone stimulates Araf [nucleus]
179. Dexamethasone stimulates Anxa1
180. Dexamethasone stimulates Jun [nucleus]
181. Dexamethasone stimulates Sp1 [nucleus]
182. Dexamethasone stimulates Casp8 [nucleus]
183. Dexamethasone stimulates Chuk
184. Irs1 -| Lgals9
185. CTNB1 [nucleus] stimulates Myc [nucleus]
186. CTNB1 [nucleus] stimulates Proteasome
187. CTNB1 [nucleus] stimulates TCF/LEF
188. Proteasome stimulates [CTNB1 degradation]
189. TCF/LEF stimulates Myc
190. Araf [nucleus] stimulates Ppp4r3a [nucleus] (Chronic Myeloid Leukemia, KEGG)
191. Ppp4r3a [nucleus] stimulates Cerk [nucleus] (Chronic Myeloid Leukemia, KEGG)
192. Cerk [nucleus] stimulates DNA [nucleus] (Pancreatic Cancer KEGG)
193. Cerk [nucleus] stimulates Ncoa3 [nucleus]
194. Ncoa3 [nucleus] stimulates [Proliferative genes] [nucleus]
195. Anxa1 -| Cerk
196. Anxa1 -| Map3k13
197. Cerk stimulates SELK
198. SELK stimulates Zfp655 [nucleus]
199. Chuk stimulates Nfkb1
200. Nfkb1 stimulates [Cell Survival]
201. Tetradecanoylphorbol Acetate -| Necab3
202. Tetradecanoylphorbol Acetate stimulates Itpkc
203. Tetradecanoylphorbol Acetate -| Cdk2 [nucleus]
204. Tetradecanoylphorbol Acetate stimulates Myc [nucleus] (PMID 7966593)
205. Tetradecanoylphorbol Acetate stimulates Araf [nucleus] (PMID 8182145)
206. Tetradecanoylphorbol Acetate stimulates Jun [nucleus] (PMID 16087680)
207. Tetradecanoylphorbol Acetate -| Smad4
208. Itpkc stimulates Zfp655
209. Zfp655 stimulates Zfp655 [nucleus]
210. Zfp655 stimulates [Apoptosis] [nucleus]
211. Zfp655 stimulates Fadd [nucleus]
212. Zfp655 stimulates Tp53 [nucleus] (p53 Signaling Protein Lounge)
213. Fadd [nucleus] stimulates Tp53 [nucleus]
214. Penicillin G -| Rb1 [nucleus]
215. Mitomycin -| Rb1 [nucleus]
216. Mitomycin -| Tp53 [nucleus]
217. Mitomycin stimulates Msh2 [nucleus] (PMID 11003670)
218. Mitomycin stimulates Rad51 [nucleus]
219. Mitomycin -| Brca2 [nucleus]
220. Nocodazole -| Cdc25a [nucleus] (PMID 8758926)
221. Nocodazole -| Cdc25a [nucleus]
222. Nocodazole stimulates Tp53 [nucleus] (PMID 12221076)
223. Nocodazole stimulates Esr1 [nucleus]
224. Nocodazole -| Chek1 [nucleus] (PMID 7859292)
225. Nocodazole stimulates Araf [nucleus]
226. Estradiol stimulates Eral1
227. Estradiol stimulates Cdc25a
228. Estradiol stimulates Mdm2
229. Estradiol stimulates Irs1
230. Estradiol stimulates Creb1
231. Estradiol stimulates Ep300 [nucleus]
232. Estradiol -| Ncoa3 [nucleus]
233. Estradiol stimulates Rb1 [nucleus]
234. Estradiol stimulates Hmgcr [nucleus]
235. Estradiol stimulates Nup85 [nucleus]
236. Estradiol -| Ar [nucleus]
237. Estradiol stimulates PTEN [nucleus]
238. Estradiol stimulates Esr1 [nucleus]
239. Estradiol stimulates Mycbp2 [nucleus]
240. Estradiol stimulates Akt1 [nucleus]
241. Estradiol stimulates Brca1 [nucleus]
242. Estradiol stimulates Cdk2 [nucleus]
243. Estradiol stimulates Plk3 [nucleus]
244. Estradiol stimulates Ncoa3 [nucleus]
245. Estradiol stimulates Cdh1 [nucleus]
246. Estradiol stimulates Msh2 [nucleus]
247. Estradiol stimulates Myc [nucleus]
248. Estradiol -| Araf [nucleus]
249. Estradiol stimulates Brca2 [nucleus]
250. Estradiol stimulates Jun [nucleus]
251. Estradiol stimulates Egfr [nucleus]
252. Estradiol -| Smad4
253. Cdc25a stimulates Akt1
254. Akt1 [nucleus] -| Bad [nucleus] (Chronic Myeloid Leukemia, KEGG)
255. Akt1 [nucleus] stimulates Mdm2 [nucleus] (Chronic Myeloid Leukemia, KEGG)
256. Akt1 [nucleus] -| Fosl2 [nucleus] (Chronic Myeloid Leukemia, KEGG)
257. Akt1 [nucleus] stimulates Chuk [nucleus] (Chronic Myeloid Leukemia)
258. Akt1 [nucleus] stimulates Chuk
259. Akt1 [nucleus] -| Tsc1
260. Mdm2 [nucleus] -| Tp53 [nucleus] (Molecular Mechanisms of Cancer)
261. Egfr [nucleus] stimulates Jak1 [nucleus] (Pancreatic Cancer KEGG)
262. Jak1 [nucleus] stimulates Stat4 [nucleus] (Pancreatic Cancer KEGG)
263. Hydrocortisone -| Hmgcr [nucleus]
264. Hydrocortisone stimulates Ar [nucleus] (PMID 1199706)
265. Hydrocortisone stimulates Mycbp2 [nucleus]
266. Hydrocortisone stimulates Anxa1
267. Plicamycin -| Myc [nucleus] (PMID 2147360)
268. Plicamycin -| Sp1 [nucleus]
269. Flutamide -| Rb1 [nucleus]
270. Flutamide -| Ar [nucleus] (PMID 10363963)
271. Flutamide stimulates Ahr [nucleus]
272. Ahr [nucleus] stimulates Esr1 [nucleus]
273. Corticosterone stimulates Hmgcr [nucleus]
274. Corticosterone -| Jun [nucleus]
275. Ampicillin -| Rb1 [nucleus]
276. Tamoxifen stimulates Necab3
277. Tamoxifen stimulates Akt1
278. Tamoxifen -| Irs1
279. Tamoxifen stimulates Fer
280. Tamoxifen stimulates Zfp655
281. Tamoxifen -| Ncoa3 [nucleus]
282. Tamoxifen stimulates Nup85 [nucleus]
283. Tamoxifen -| Tp53 [nucleus]
284. Tamoxifen stimulates PTEN [nucleus]
285. Tamoxifen -| Esr1 [nucleus]
286. Tamoxifen stimulates Cdk2 [nucleus]
287. Tamoxifen stimulates Cdh1 [nucleus]
288. Tamoxifen stimulates Myc [nucleus]
289. Tamoxifen stimulates Brca2 [nucleus]
290. Tamoxifen stimulates Jun [nucleus]
291. Conjugated Estrogens stimulates Esr1 [nucleus]
292. Lithium Chloride stimulates CTNB1 [nucleus] (PMID 17623674)
293. Nf1 -| Rras (Molecular Mechanisms of Cacner)
294. Rras stimulates Rho (Molecular Mechanisms of Cancer Protein Lounge)
295. Rras stimulates Braf
296. Rho stimulates Cdc42 (Molecular mechanisms of Cancer Protein Lounge)
297. Cdc42 stimulates Rac1 (Molecular Mechanisms of Cancer Protein Lounge)
298. Rac1 stimulates Zfp655 (Molecular Mechanisms of Cancer Protein Lounge)
299. Braf stimulates Ppp4r3b
300. Ppp4r3b stimulates Cerk
301. Dag1 stimulates Zmynd8 (Molecular Mechanisms of Cancer Protein Lounge)
302. Zmynd8 stimulates Rasgrp3 (Molecular mechaninsms of Cancer Proein Lounge)
303. Rasgrp3 stimulates KRAS (Molecular Mechanisms of Cancer Protein Lounge)
304. KRAS stimulates Cdc25a
305. Alkbh1 stimulates Tsc1 (Molecular Mechanisms of Cancer Protein Lounge)
306. ABC3G stimulates RAP1A (Molecular Mechanisms of Cancer)
307. RAP1A stimulates Braf (Molecular Mechanisms of Cancer)
308. Pkia stimulates RAP1A
309. Rala stimulates Ralgapa1 (Molecular Mechanisms of Cancer Protein lounge)
310. Ralgapa1 stimulates Rac1 (Molecular Mechanisms of Cancer Protein Lounge)
311. P13K stimulates Akt1
312. Raloxifene -| Esr1 [nucleus]
313. Rasgef1a stimulates KRAS
314. Mir21 -| Necab3 (PMID 19528081)
315. Mir21 -| Bcl2 [mitochondria] (PMID 17072344)
316. Mir21 -| Ncoa3 [nucleus] (PMID 19528081)
317. HIPK2 stimulates Tp53 [nucleus] (p53 Signaling Protein Lounde)
318. Mapk1 stimulates Fer
319. Paclitaxel -| Bcl2 [mitochondria]
320. Csnk1d stimulates Tp53 [nucleus] (p53 Signaling Protein Lounge)
321. Aurka -| Tp53 [nucleus]
322. Fluoxymesterone stimulates Edar
323. Fluoxymesterone -| Esr1 [nucleus]
324. Bak1 [mitochondria] stimulates Mmp1 [mitochondria]
325. Smarca4 [nucleus] stimulates Esr1 [nucleus]
326. Smarca4 [nucleus] stimulates Brca2 [nucleus]
327. Fulvestrant -| Esr1 [nucleus]
328. Atr [nucleus] stimulates Tp53 [nucleus] (p53 Signaling Protein Lounge)
329. Atr [nucleus] stimulates Chek1 [nucleus] (Cell Cycle: G2/M Checkpoint)
330. (Mir29b1, Mir29b2) -| PTEN [nucleus] (PMID 21359530)
331. Testosterone stimulates Edar
332. Abl1 stimulates Pik3r2
333. Pik3r2 stimulates Lgals9
334. Pias1 [nucleus] modifies Tp53 [nucleus] (p53 Signaling Protein Lounge)
335. Dcakd [nucleus] stimulates Tp53 [nucleus] (p53 Signaling Protein Lounge)
336. Pml [nucleus] binds Tp53 [nucleus] (p53 Signaling Protein Lounge)
337. Impa1 stimulates Edar
338. Impa1 stimulates Tpr
339. Tpr stimulates [Cell survival and Proliferation]
340. Atr [nucleus] stimulates Plk3 [nucleus]
341. Cdk7 stimulates Rb1 [nucleus]
342. Sirt1 [nucleus] -| Tp53 [nucleus] (p53 Signaling Protein Lounge)
343. Usp21 [nucleus] -| G1 (DNA Repair Mechanisms)
344. G1 -> S
345. Mir21 [nucleus] -| PTEN [nucleus] (PMID 21820606)
346. Mir21 [nucleus] -| Necab3 [nucleus] (PMID 19528081)
347. Mir21 [nucleus] -| Msh2 [nucleus] (PMID 21047769)
348. Letrozole -| Cyp19a1
349. Wee1 [nucleus] -| M (Cell Cycle: G2/M Checkpoint)
350. Anastrozole -| Cyp19a1
351. Rho [nucleus] stimulates Akt1 [nucleus]
352. Rho [nucleus] stimulates Chuk [nucleus]
353. Plk1 [nucleus] stimulates Cdc25a [nucleus] (Cell Cycle: G2/M Checkpoint)
354. Plk1 [nucleus] -| Myt1 [nucleus] (Cell Cycle: G2/M Checkpoint)
355. Myt1 [nucleus] -| [Cell Cycle arrest] [nucleus] (Cell Cycle: G2/M Checkpoint)
356. Exemstane -| Cyp19a1
357. Usp16 [nucleus] -| Cdk4 [nucleus] (Molecular Mechanisms of Cancer, Protein Lounge)
358. Rras [nucleus] stimulates Ppp4r3a [nucleus] (Pancreatic Cancer Protein Lounge)
359. Rras [nucleus] stimulates Araf [nucleus] (Chronic Myeloid Leukemia, KEGG)
360. Ppp4r3a [nucleus] stimulates Zfp655 [nucleus] (Pancreatic Cancer KEGG)
361. Ppp4r3a [nucleus] stimulates Cerk [nucleus] (Pancreatic Cancer Protein Lounge)
362. Zfp655 [nucleus] stimulates DNA [nucleus] (Pancreatic Cancer KEGG)
363. Zfp655 [nucleus] stimulates Sp1 [nucleus]
364. Pigr stimulates Lgals9
365. Pigr stimulates Anxa1
366. Atm [nucleus] stimulates Tp53 [nucleus] (Molecular Mechanisms of Cancer)
367. Atm [nucleus] stimulates Nab1 [nucleus]
368. Nab1 [nucleus] stimulates Rad51 [nucleus] (Molecular Mechanisms of Cancer)
369. Atr [nucleus] stimulates Nab1 [nucleus] (Molecular Mechanisms of Cancer Protein Lounge)
370. Hdac1l [nucleus] -| Tfpi [nucleus]
371. Tab1 stimulates Rpp38 [nucleus] (Molecular Mechanisms of Cancer, Protein Lounge)
372. Rpp38 [nucleus] stimulates Max [nucleus] (Molecular Mechanisms of Cancer, Protein Lounge)
373. Rpp38 [nucleus] stimulates Myc [nucleus] (Molecular Mechanisms of Cancer, Protein Lounge)
374. Filip1 -| Tradd (Molecular Mechanisms of Cancer, Protein Lounge)
375. Tradd stimulates Bid (Molecular Mechanisms of Cancer, Protein Lounge)
376. Bid stimulates AABR07004876.1 (Fau) [mitochondria] (Molecular Mechanisms of Cancer, Protein Lounge)
377. AABR07004876.1 (Fau) [mitochondria] -| Bcl2 [mitochondria]
378. [Gene Expression] stimulates Brca1 [nucleus]
379. [Gene Expression] stimulates Phb (Phb1)
380. Phb (Phb1) stimulates [Anti-Apoptosis]
381. Smad6 -| Smad4 (Molecular Mechanisms of Cancer, Protein Lounge)
382. Smad7 -| Bmpr2 (Molecular Mechanisms of Cancer, Protein Lounge)
383. Bmpr2 stimulates Smad1 (Molecular Mechanisms of Caner, Protein Lounge)
384. Smad7 -| Tgfbr1 (Molecular Mechanisms of Cancer, Protein Lounge)
385. Tgfbr1 stimulates Smad2 (Molecular Mechanisms of Cancer, Protein Lounge)
386. Tgfbr1 stimulates Map3k7cl (Molecular Mechanisms of Cancer, Protein Lounge)
387. Stk11 stimulates Tsc2
388. Tsc2 stimulates Mtor
389. Mtor stimulates [Angiogenesis] [nucleus]
390. Rras binds Cerk (Molecular Mechanisms of Cancer, Protein Lounge)
391. Cerk stimulates Smad2 (Molecular mechanisms of Cancer, Protein Lounge)
392. Cerk stimulates Smad1 (Molecular Mechanisms of Cancer, Protein Lounge)
393. Mir21 -| Myc [nucleus] (PMID 19528081)
394. Mir21 -| Myc (PMID 19528081)
395. Mir21 -| Bmpr2 (PMID 17991735)
396. Bmpr1a stimulates Bmpr2 (Molecular Mechanisms of Cancer, Protien Lounge)
397. Lapatnib -| Egfr [nucleus]

Also drawn, without a connecting line: AC095278.1 (Bax-ps2); Protein [nucleus]; HDAC1 [nucleus]; Msh6 [nucleus]; Q8NBS1 [nucleus]; Mre11 [nucleus]; Xrcc3 [nucleus]; Rad50 [nucleus]; Jun; Fosl1 (Ccdc85b); cyc-D; Fadd; Tgfbr2

Members (156): Nup85, Smad1, Noxa1, Plk3, Atr, Chuk, Rpp38, Edar, Tpr, Wee1, Myt1, Tab1, Mmp1, Cdh1, Ccdc85b, Necab3, Ube2f, Smarca4, Cdc25a, Bmpr2, Grn, Rras, Smad7, Bad, Zfp655, Hipk2, Rasgrp3, Cerk, Map3k7cl, Chek2, Tgfbr1, Plk1, Mir21, Map3k13, Fadd, Mdm2, Rac1, Jun, Atm, Eral1, Dhtkd1, Msh6, Hdac1l, Smad6, Mapk1, Tsc1, Blm, Casp8, Casp9, Impa1, Rad51, Mre11, RAP1A, Gdi1, Bcl2, Rho, Itpkc, Kras, Zmynd8, Usp38, Pten, Csnk1d, Casp3, Creb1, Smad2, Brca1, Irs1, Fau, Mycbp2, Bard1, Tgfbr2, Rad50, Pigr, Myc, CTNB1, Gsk3a, Tp53, Fer, Ncoa3, Mir29b1, Msh2, Jakmip1, Pik3r2, Filip1, Esr1, Usp15, Cdk2, Atf1, Akt1, Brca2, Max, Ppp4r3b, Foxo1, Hdac1, Alkbh1, Abl1, Hmgcr, SELK, Stk11, Tsc2, Rb1, Tfpi, Xrcc3, Ahr, Lgals9, Ep300, Rheb, Anxa1, Cdc25b, Sp1, Ar, Rasgef1a, Nab1, Nf1, Dcakd, Smad4, Bax-ps2, Ppp4r3a, Usp21, Jak1, Fosl2, Stat4, Bid, Phb1, Egfr, Nfkb1, Sirt1, Bmpr1a, Bach1, Vegfa, Chek1, Aurka, Gadd45a, Mtor, Odc1, Tradd, Rad54l, Zmiz1, Braf, Rala, Pml, Usp16, Ccnb1ip1, Dag1, Ccnd1, Araf, Cdc42, Cdk4, Bak1, Pias1, Cdk7, Pkia, Pak1, Cyp19a1, Ralgapa1, Mir29b2

Compounds: Flutamide, Lithium Chloride, Dihydrotestosterone, Hydroxyurea, Exemstane, Penicillin G, Ampicillin, Raloxifene, Conjugated Estrogens, Cycloheximide, Plicamycin, Anastrozole, Hydrocortisone, Testosterone, Donepezil, Letrozole, Dexamethasone, Tamoxifen, Nocodazole, Corticosterone, Fulvestrant, Tetradecanoylphorbol Acetate, Methyl Methanesulfonate, Mitomycin, Paclitaxel, Fluoxymesterone, Lapatnib, Bleomycin, Estradiol

Linked pathways: Apoptosis; Gene Expression; Transcription; Angiogenesis; Cancer Development; Cell proliferation; CTNB1 degradation; Cell Survival; Proliferative genes; Cell Cycle arrest; Cell survival and Proliferation; Anti-Apoptosis
Diagram labels: Cell Cycle; BASC Complex
Notes on components:
- Chek2: Phosphorylated
- [Angiogenesis]: Example of Angiogenesis PW (homo sapiens)
- [Apoptosis]: Example Pw for apoptosis (homo sapiens)
Literature for components:
- Hydrocortisone: PMID 2828745
References:
- Bhat-Nakshatri P et al. (2009) Estradiol-regulated microRNAs control estradiol response in breast cancer cells. Nucleic Acids Res. PMID 19528081
- Terasaki M et al. (1994) Interactions among endoplasmic reticulum, microtubules, and retrograde movements of the cell surface. Cell Motil Cytoskeleton. PMID 7859292
- . PMID 11003670
- Muأ±oz E et al. (1994) Tax induces nuclear translocation of NF-kappa B through dissociation of cytoplasmic complexes containing p105 or p100 but does not induce degradation of I kappa B alpha/MAD3. J Virol. PMID 7966593
- Zhang H et al. (2002) Nocodazole-induced p53-dependent c-Jun N-terminal kinase activation reduces apoptosis in human colon carcinoma HCT116 cells. J Biol Chem. PMID 12221076
- Frankel LB et al. (2008) Programmed cell death 4 (PDCD4) is an important functional target of the microRNA miR-21 in breast cancer cells. J Biol Chem. PMID 17991735
- Franklin RA et al. (1994) Ligation of the T cell receptor complex results in activation of the Ras/Raf-1/MEK/MAPK cascade in human T lymphocytes. J Clin Invest. PMID 8182145
- Yu Y et al. (2010) Context-dependent bidirectional regulation of the MutS homolog 2 by transforming growth factor β contributes to chemoresistance in breast cancer cells. Mol Cancer Res. PMID 21047769
- Li YJ et al. (2006) EM703 improves bleomycin-induced pulmonary fibrosis in mice by the inhibition of TGF-beta signaling in lung fibroblasts. Respir Res. PMID 16438734
- Ray R et al. (1990) Mithramycin selectively inhibits the transcriptional activity of a transfected human c-myc gene. Am J Med Sci. PMID 2147360
- Si ML et al. (2007) miR-21-mediated tumor growth. Oncogene. PMID 17072344
- Wang W et al. (2000) Possible association of BLM in decreasing DNA double strand breaks during DNA replication. EMBO J. PMID 10880455
- Fritz G et al. (1999) Activation of c-Jun N-terminal kinase 1 by UV irradiation is inhibited by wortmannin without affecting c-iun expression. Mol Cell Biol. PMID 10022864
- Persianinov LS (1975) The use of electro-analgesia in obstetrics and gynecology. A survey by invitation. Acta Obstet Gynecol Scand. PMID 1199706
- Wang ZX et al. (2011) MicroRNA-21 modulates chemosensitivity of breast cancer cells to doxorubicin by targeting PTEN. Arch Med Res. PMID 21820606
- Horton JK et al. (2005) Poly(ADP-ribose) polymerase activity prevents signaling pathways for cell cycle arrest after DNA methylating agent exposure. J Biol Chem. PMID 15701627
- Taplin ME et al. (1999) Selection for androgen receptor mutations in prostate cancers treated with androgen antagonist. Cancer Res. PMID 10363963
- Su M et al. (2005) Recruitment of nuclear factor Y to the inverted CCAAT element (ICE) by c-Jun and E1A stimulates basal transcription of the bone sialoprotein gene in osteosarcoma cells. J Biol Chem. PMID 16087680
- Wang C et al. (2011) miR-29b regulates migration of human breast cancer cells. Mol Cell Biochem. PMID 21359530
- Zhang M et al. (2007) Polarity of response to transforming growth factor-beta1 in proximal tubular epithelial cells is regulated by beta-catenin. J Biol Chem. PMID 17623674
- Paci C et al. (2006) P300 auditory event-related potentials and neuropsychological study during donepezil treatment in vascular dementia. Neurol Sci. PMID 16601937
- Gu RG et al. (2006) [Effect of dihydrotestosterone on the transcriptions and expressions of Smad3 and Smad4 in LNCaP cell line]. Zhonghua Nan Ke Xue. PMID 16597033
- Ellis D et al. (1987) Glucocorticoids modulate renal glucocorticoid receptors and Na-K ATPase activity. Kidney Int. PMID 2828745
- Paul R et al. (2001) Expression of E. coli RecA targeted to mitochondria of human cells. Mutat Res. PMID 11356332
- Hall LL et al. (1996) A brief staurosporine treatment of mitotic cells triggers premature exit from mitosis and polyploid cell formation. Cancer Res. PMID 8758926
- Sweezey NB et al. (1998) Glucocorticoid receptor mRNA and protein in fetal rat lung in vivo: modulation by glucocorticoid and androgen. Am J Physiol. PMID 9688941